Phosphatidylethanolamine biosynthesis in Ptilonorhynchus violaceus

Class: Phospholipid metabolism. Proteins placed by automatic annotation (unreviewed entries).

Other members. Genes: Pisd (PTIVIO_R04603, A0A7K6BR46), Pcyt2 (PTIVIO_R03310, A0A7K6C3P6)
